Carbohydrate-active enzymes of one genome, by CAZy family (locus or protein name [GenBank protein]).
Glycoside Hydrolases (GH) in 58 proteins; GlycosylTransferases (GT) in 42 proteins; Carbohydrate Esterases (CE) in 5 proteins; Carbohydrate-Binding Modules (CBM) in 12 proteins

GH1 (6): ELK40_07420 [AZV04950.1]; ELK40_18850 [AZV07082.1]; ELK40_00935 [AZV03775.1]; ELK40_15260 (AscB) [AZV06428.1]; ELK40_16695 [AZV06689.1]; ELK40_18075 (AscB) [AZV06939.1]
GH2 (2): ELK40_11655 [AZV05755.1]; ELK40_05700 [AZV04639.1]
GH3 (3): ELK40_09625 [AZV05371.1]; ELK40_09010 [AZV07833.1]; ELK40_15215 (BglX) [AZV06420.1]
GH4 (3): ELK40_09435 [AZV05335.1]; ELK40_00795 [AZV03748.1]; ELK40_16895 [AZV06728.1]
GH8 (2): ELK40_21515 [AZV07569.1]; ELK40_21475 [AZV07931.1]
GH13 (6): ELK40_12705 [AZV05956.1]; ELK40_11100 [AZV05651.1]; ELK40_11560 (TreY) [AZV05736.1]; ELK40_03125 (TreC) [AZV04168.1]; ELK40_01550 [AZV03885.1]; ELK40_14390 [AZV07874.1]
GH18+CBM5+CBM5 (1): ELK40_07780 [AZV05019.1]
GH19+CBM73 (1): ELK40_07790 [AZV05021.1]
GH20 (1): ELK40_03145 [AZV04171.1]
GH23 (5): ELK40_19085 (MltC) [AZV07907.1]; ELK40_03900 [AZV04309.1]; ELK40_17035 (MltF) [AZV06756.1]; ELK40_07785 (IagB) [AZV05020.1]; ELK40_13625 (EmtA) [AZV06124.1]
GH23+CBM50+CBM50 (1): ELK40_04875 [AZV04487.1]
GH24 (2): ELK40_17540 [AZV06844.1]; ELK40_12430 [AZV07855.1]
GH31 (2): ELK40_07445 [AZV04955.1]; ELK40_01105 (YicI) [AZV03804.1]
GH32 (1): ELK40_11715 [AZV05766.1]
GH36 (1): ELK40_22230 [AZV07690.1]
GH37 (2): ELK40_13605 [AZV06120.1]; ELK40_21400 (TreF) [AZV07549.1]
GH43 (1): ELK40_04405 [AZV04403.1]
GH43+CBM91 (1): ELK40_03220 [AZV04185.1]
GH65 (1): ELK40_12670 [AZV05949.1]
GH73 (2): ELK40_08875 (FlgJ) [AZV05228.1]; ELK40_01555 [AZV03886.1]
GH77 (1): ELK40_21070 [AZV07491.1]
GH102 (1): ELK40_18500 [AZV07023.1]
GH103 (1): ELK40_17995 [AZV06923.1]
GH186 (2): ELK40_08715 (MdoG) [AZV07832.1]; ELK40_11165 [AZV05663.1]
GHnc (3): ELK40_00270 [AZV03649.1]; ELK40_00825 [AZV03754.1]; ELK40_08965 (YceG) [AZV05245.1]
GT2 (13): ELK40_01300 [AZV03838.1]; ELK40_01340 [AZV03846.1]; ELK40_11625 [AZV05749.1]; ELK40_01310 [AZV03840.1]; ELK40_21485 [AZV07563.1]; ELK40_14975 (WcaE) [AZV06373.1]; ELK40_01385 [AZV03855.1]; ELK40_14865 [AZV06351.1]; ELK40_21210 [AZV07517.1]; ELK40_19185 (PgaC) [AZV07141.1]; ELK40_08720 (MdoH) [AZV05198.1]; ELK40_21285 [AZV07926.1]; ELK40_14995 (WcaA) [AZV06377.1]
GT4 (6): ELK40_14870 [AZV06352.1]; ELK40_01315 [AZV03841.1]; ELK40_01380 [AZV03854.1]; ELK40_14950 (WcaI) [AZV06368.1]; ELK40_01320 [AZV03842.1]; ELK40_14920 (WcaL) [AZV06362.1]
GT5 (1): ELK40_21110 (GlgA) [AZV07924.1]
GT9 (3): ELK40_01325 (RfaQ) [AZV03843.1]; ELK40_01355 (RfaF) [AZV03849.1]; ELK40_01350 (RfaC) [AZV03848.1]
GT17 (1): ELK40_13890 [AZV06173.1]
GT19 (1): ELK40_04725 [AZV04464.1]
GT20 (1): ELK40_14190 [AZV06232.1]
GT26 (1): ELK40_21810 [AZV07614.1]
GT28 (1): ELK40_04305 (MurG) [AZV04383.1]
GT30 (1): ELK40_01305 [AZV03839.1]
GT35 (2): ELK40_21075 [AZV07492.1]; ELK40_21105 [AZV07498.1]
GT51 (4): ELK40_04570 [AZV04433.1]; ELK40_20970 [AZV07472.1]; ELK40_16880 [AZV06725.1]; ELK40_20170 [AZV07325.1]
GT56 (1): ELK40_21820 [AZV07616.1]
GT83 (1): ELK40_21270 [AZV07529.1]
GT119 (2): ELK40_04300 (FtsW) [AZV04382.1]; ELK40_06620 (RodA) [AZV04812.1]
GT120 (1): ELK40_21815 [AZV07615.1]
GT121 (1): ELK40_01335 [AZV03845.1]
GTnc (1): ELK40_14985 (WcaC) [AZV06375.1]
CE4 (1): ELK40_08410 (PuuE) [AZV05141.1]
CE4+GH153 (1): ELK40_19180 (PgaB) [AZV07140.1]
CE8 (1): ELK40_07130 [AZV04893.1]
CE9 (1): ELK40_06775 [AZV04832.1]
CE11 (1): ELK40_04335 [AZV04389.1]
CBM34+GH13 (1): ELK40_05365 [AZV04577.1]
CBM48+GH13 (3): ELK40_21120 (GlgX) [AZV07500.1]; ELK40_11565 (TreZ) [AZV05737.1]; ELK40_11555 (GlgX) [AZV05735.1]
CBM50 (3): ELK40_13970 (MepM) [AZV06189.1]; ELK40_18780 [AZV07069.1]; ELK40_18235 (NlpD) [AZV06970.1]
CBMnc+GH13 (1): ELK40_21125 (GlgB) [AZV07501.1]

Together, these records describe Enterobacter sp. N18-03635.